Cobalamin transport and metabolism - Sulfurimicrobium lacus skT11
KEGG pathway slac04980
Organism: Sulfurimicrobium lacus skT11 (Prokaryotes > Bacteria > Betaproteobacteria > Sulfurimicrobium)
The steps and any description are KEGG's general ones. This genome's genes are matched to them by orthology.
Only part of this genome's gene assignments is listed here.
Class: Organismal Systems > Digestive system

[Genes]
- metH (SKTS_01490): 5-methyltetrahydrofolate--homocysteine methyltransferase [K00548; EC 2.1.1.13]
